RNA polymerase in Dictyoglomus thermophilum H-6-12 ATCC 35947

Genome GCF_000020965.1 (Other_Bacteria); 7 of 16 orthologous groups present.

- RpoA, DNA-directed RNA polymerase, alpha subunit/40 kD subunit (COG0202): DICTH_RS04155 (WP_012548679.1, 324 aa)
- RpoB, DNA-directed RNA polymerase, beta subunit/140 kD subunit (COG0085): DICTH_RS03985 (WP_012546981.1, 1070 aa)
- RpoC, DNA-directed RNA polymerase, beta' subunit/160 kD subunit (COG0086): DICTH_RS03990 (WP_012547665.1, 1429 aa)
- RpoD, DNA-directed RNA polymerase, sigma subunit (sigma70/sigma32) (COG0568): DICTH_RS00540 (WP_012547974.1, 171 aa), DICTH_RS05770 (WP_269087847.1, 340 aa)
- RpoE, DNA-directed RNA polymerase specialized sigma subunit, sigma24 family (COG1595): DICTH_RS03280 (WP_012548263.1, 223 aa), DICTH_RS08490 (WP_012548516.1, 149 aa), DICTH_RS08585 (WP_012548540.1, 149 aa)
- RpoZ, DNA-directed RNA polymerase, subunit K/omega (COG1758): DICTH_RS06450 (WP_012547307.1, 67 aa)
- FliA, DNA-directed RNA polymerase specialized sigma subunit (COG1191): DICTH_RS03460 (WP_012547556.1, 235 aa)
Not found in this genome: RpoE (COG3343), RpoEps (COG5503), RpoF (COG1460), RpoN (COG1508), RPB5 (COG2012), RPB7 (COG1095), RPB9 (COG1594), RPB11 (COG1761), RPC10 (COG1996)
